Organism: Puccinia coronata f. sp. avenae. Proteins placed by automatic annotation (unreviewed entries).

Sub-pathway: L-tryptophan from chorismate
Step 4 of 5: indole-3-glycerol-phosphate synthase (EC 4.1.1.48); phosphoribosylanthranilate isomerase (EC 5.3.1.24); anthranilate synthase (EC 4.1.3.27). Genes: PCANC_14533 (A0A2N5SQK4), PCANC_09635 (A0A2N5V1X8)
  1-(2-carboxyphenylamino)-1-deoxy-D-ribulose 5-phosphate + H(+) = (1S,2R)-1-C-(indol-3-yl)glycerol 3-phosphate + CO2 + H2O [RHEA:23476]
  N-(5-phospho-beta-D-ribosyl)anthranilate = 1-(2-carboxyphenylamino)-1-deoxy-D-ribulose 5-phosphate [RHEA:21540]
  chorismate + L-glutamine = anthranilate + pyruvate + L-glutamate + H(+) [RHEA:21732]
Step 5 of 5: tryptophan synthase (EC 4.2.1.20). Genes: PCANC_11863 (A0A2N5SV02), PCANC_02893 (A0A2N5T8A9), PCANC_03252 (A0A2N5VYW8), PCANC_02049 (A0A2N5W218)
  (1S,2R)-1-C-(indol-3-yl)glycerol 3-phosphate + L-serine = D-glyceraldehyde 3-phosphate + L-tryptophan + H2O [RHEA:10532]

Pathway: L-tryptophan biosynthesis (amino-acid biosynthesis) in Puccinia coronata f. sp. avenae.
